# Biosynthesis of various plant secondary metabolites - Methanococcus voltae
KEGG pathway mvo00999
Organism: Methanococcus voltae (Prokaryotes > Archaea > Methanobacteriota > Methanococcus)
Projected from a reference pathway through KEGG orthologs, so not all of it need apply to this organism.
Class: Metabolism > Biosynthesis of other secondary metabolites

Reactions
- L-Methionine => S-Adenosyl-L-methionine. Orthophosphate + Diphosphate + S-Adenosyl-L-methionine <=> ATP + L-Methionine + H2O (R00177, EC 2.5.1.6). Catalysed by S-adenosylmethionine synthetase: Mvol_1255.
- 3-Dehydroshikimate => 3,5-Dehydroshikimate. 3-Dehydroshikimate + NADP+ <=> 3,5-Dehydroshikimate + NADPH + H+ (R12885, EC 1.1.1.25). Catalysed by shikimate dehydrogenase: Mvol_0777.
